Protein glycosylation in Acanthochromis polyacanthus

Class: Protein modification. Proteins placed by automatic annotation (unreviewed entries).

Member: alpha-1,3-mannosyl-glycoprotein 2-beta-N-acetylglucosaminyltransferase (EC 2.4.1.101). Genes: ENSAPOG00000007430.1 (A0A3Q1EP81), ENSAPOG00000008749.1 (A0A3Q1ESG4)
  N(4)-(alpha-D-Man-(1->3)-[alpha-D-Man-(1->3)-[alpha-D-Man-(1->6)]-alpha-D-Man-(1->6)]-beta-D-Man-(1->4)-beta-D-GlcNAc-(1->4)-beta-D-GlcNAc)-L-asparaginyl-[protein] (N-glucan mannose isomer 5A1,2) + UDP-N-acetyl-alpha-D-glucosamine = N(4)-{beta-D-GlcNAc-(1->2)-alpha-D-Man-(1->3)-[alpha-D-Man-(1->3)-[alpha-D-Man-(1->6)]-alpha-D-Man-(1->6)]-beta-D-Man-(1->4)-beta-D-GlcNAc-(1->4)-beta-D-GlcNAc}-L-asparaginyl-[protein] + UDP + H(+) [RHEA:11456]
Member: UDP-N-acetylglucosamine--dolichyl-phosphate N-acetylglucosaminephosphotransferase (EC 2.7.8.15). Genes: ENSAPOG00000016605.1 (A0A3Q1FC02)
  a di-trans,poly-cis-dolichyl phosphate + UDP-N-acetyl-alpha-D-glucosamine = an N-acetyl-alpha-D-glucosaminyl-diphospho-di-trans,poly-cis-dolichol + UMP [RHEA:13289]
Member: dolichyldiphosphatase (EC 3.6.1.43). Genes: ENSAPOG00000021218.1 (A0A3Q1FQJ4)
  a di-trans,poly-cis-dolichyl diphosphate + H2O = a di-trans,poly-cis-dolichyl phosphate + phosphate + H(+) [RHEA:14385]
Member: xylosylprotein 4-beta-galactosyltransferase (EC 2.4.1.133). Genes: ENSAPOG00000016557.1 (A0A3Q1FCZ2)
  3-O-(beta-D-xylosyl)-L-seryl-[protein] + UDP-alpha-D-galactose = 3-O-(beta-D-galactosyl-(1->4)-beta-D-xylosyl)-L-seryl-[protein] + UDP + H(+) [RHEA:15297]
Member: N-acetylgalactosaminide beta-1,3-galactosyltransferase (EC 2.4.1.122). Genes: ENSAPOG00000015108.1 (A0A3Q1F415), ENSAPOG00000019734.1 (A0A3Q1FJM5), ENSAPOG00000004597.1 (A0A3Q1FXC2)
  an N-acetyl-alpha-D-galactosaminyl derivative + UDP-alpha-D-galactose = a beta-D-galactosyl-(1->3)-N-acetyl-alpha-D-galactosaminyl derivative + UDP + H(+) [RHEA:15621]
Member: alpha-1,6-mannosyl-glycoprotein 6-beta-N-acetylglucosaminyltransferase (EC 2.4.1.155). Genes: ENSAPOG00000013708.1 (A0A3Q1F0L6), ENSAPOG00000018504.1 (A0A3Q1FGS5), ENSAPOG00000023110.1 (A0A3Q1FN64), ENSAPOG00000014899.1 (A0A3Q1GHZ5), ENSAPOG00000023755.1 (A0A3Q1GSL4)
  N(4)-{beta-D-GlcNAc-(1->2)-[beta-D-GlcNAc-(1->4)]-alpha-D-Man-(1->3)-[beta-D-GlcNAc-(1->2)-alpha-D-Man-(1->6)]-beta-D-Man-(1->4)-beta-D-GlcNAc-(1->4)-beta-D-GlcNAc}-L-asparaginyl-[protein] + UDP-N-acetyl-alpha-D-glucosamine = N(4)-{beta-D-GlcNAc-(1->2)-[beta-D-GlcNAc-(1->4)]-alpha-D-Man-(1->3)-[beta-D-GlcNAc-(1->2)-[beta-D-GlcNAc-(1->6)]-alpha-D-Man-(1->6)]-beta-D-Man-(1->4)-beta-D-GlcNAc-(1->4)-beta-D-GlcNAc}-L-asparaginyl-[protein] + UDP + H(+) [RHEA:16921]
Member: dolichyl-phosphate-mannose--protein mannosyltransferase (EC 2.4.1.109). Genes: ENSAPOG00000010850.1 (A0A3Q1FPJ1)
  a di-trans,poly-cis-dolichyl beta-D-mannosyl phosphate + L-seryl-[protein] = 3-O-(alpha-D-mannosyl)-L-seryl-[protein] + a di-trans,poly-cis-dolichyl phosphate + H(+) [RHEA:17377]
  a di-trans,poly-cis-dolichyl beta-D-mannosyl phosphate + L-threonyl-[protein] = 3-O-(alpha-D-mannosyl)-L-threonyl-[protein] + a di-trans,poly-cis-dolichyl phosphate + H(+) [RHEA:53396]
Member: N-acetyllactosamine synthase (EC 2.4.1.90). Genes: ENSAPOG00000003238.1 (A0A3Q1ECC9), ENSAPOG00000006778.1 (A0A3Q1FDD9), ENSAPOG00000019070.1 (A0A3Q1FHU3), ENSAPOG00000013158.1 (A0A3Q1FW64), ENSAPOG00000016254.1 (A0A3Q1GR56), ENSAPOG00000021713.1 (A0A3Q1GR58)
  N-acetyl-D-glucosamine + UDP-alpha-D-galactose = beta-D-galactosyl-(1->4)-N-acetyl-D-glucosamine + UDP + H(+) [RHEA:17745]
Member: N-acetyllactosamine synthase (EC 2.4.1.90); neolactotriaosylceramide beta-1,4-galactosyltransferase (EC 2.4.1.275); beta-N-acetylglucosaminylglycopeptide beta-1,4-galactosyltransferase (EC 2.4.1.38). Genes: ENSAPOG00000018124.1 (A0A3Q1FDL7)
  N-acetyl-D-glucosamine + UDP-alpha-D-galactose = beta-D-galactosyl-(1->4)-N-acetyl-D-glucosamine + UDP + H(+) [RHEA:17745]
  a beta-D-GlcNAc-(1->3)-beta-D-Gal-(1->4)-beta-D-Glc-(1<->1)-Cer(d18:1(4E)) + UDP-alpha-D-galactose = a neolactoside nLc4Cer(d18:1(4E)) + UDP + H(+) [RHEA:31499]
  an N-acetyl-beta-D-glucosaminyl derivative + UDP-alpha-D-galactose = a beta-D-galactosyl-(1->4)-N-acetyl-beta-D-glucosaminyl derivative + UDP + H(+) [RHEA:22932]
  a beta-D-glucosylceramide + UDP-alpha-D-galactose = a beta-D-galactosyl-(1->4)-beta-D-glucosyl-(1<->1)-ceramide + UDP + H(+) [RHEA:62552]
  a neolactoside IV(3)-beta-GlcNAc-nLc4Cer + UDP-alpha-D-galactose = a neolactoside nLc6Cer + UDP + H(+) [RHEA:62548]
Member: N-acetylglucosaminyl-proteoglycan 4-beta-glucuronosyltransferase (EC 2.4.1.225); glucuronosyl-N-acetylglucosaminyl-proteoglycan 4-alpha-N-acetylglucosaminyltransferase (EC 2.4.1.224). Genes: ENSAPOG00000011356.1 (A0A3Q1EV32), ENSAPOG00000015087.1 (A0A3Q1F404), ENSAPOG00000023766.1 (A0A3Q1FUY2)
  3-O-{alpha-D-GlcNAc-[(1->4)-beta-D-GlcA-(1->4)-alpha-D-GlcNAc](n)-(1->4)-beta-D-GlcA-(1->3)-beta-D-Gal-(1->3)-beta-D-Gal-(1->4)-beta-D-Xyl}-L-seryl-[protein] + UDP-alpha-D-glucuronate = 3-O-{[(1->4)-beta-D-GlcA-(1->4)-alpha-D-GlcNAc](n+1)-(1->4)-beta-D-GlcA-(1->3)-beta-D-Gal-(1->3)-beta-D-Gal-(1->4)-beta-D-Xyl}-L-seryl-[protein] + UDP + H(+) [RHEA:20908]
  3-O-{[(1->4)-beta-D-GlcA-(1->4)-alpha-D-GlcNAc](n)-(1->4)-beta-D-GlcA-(1->3)-beta-D-Gal-(1->3)-beta-D-Gal-(1->4)-beta-D-Xyl}-L-seryl-[protein] + UDP-N-acetyl-alpha-D-glucosamine = 3-O-{alpha-D-GlcNAc-[(1->4)-beta-D-GlcA-(1->4)-alpha-D-GlcNAc](n)-(1->4)-beta-D-GlcA-(1->3)-beta-D-Gal-(1->3)-beta-D-Gal-(1->4)-beta-D-Xyl}-L-seryl-[protein] + UDP + H(+) [RHEA:16213]
Member: dolichyl-phosphate beta-D-mannosyltransferase (EC 2.4.1.83). Genes: ENSAPOG00000022474.1 (A0A3Q1GSJ7)
  a di-trans,poly-cis-dolichyl phosphate + GDP-alpha-D-mannose = a di-trans,poly-cis-dolichyl beta-D-mannosyl phosphate + GDP [RHEA:21184]
Member: dolichyl-diphosphooligosaccharide--protein glycotransferase (EC 2.4.99.18). Genes: ENSAPOG00000017385.1 (A0A3Q1FBQ6), ENSAPOG00000004916.1 (A0A3Q1G0E0), ENSAPOG00000004001.1 (A0A3Q1G4F1)
  a di-trans,poly-cis-dolichyl diphosphooligosaccharide + L-asparaginyl-[protein] = N(4)-(oligosaccharide-(1->4)-N-acetyl-beta-D-glucosaminyl-(1->4)-N-acetyl-beta-D-glucosaminyl)-L-asparaginyl-[protein] + a di-trans,poly-cis-dolichyl diphosphate + H(+) [RHEA:22980]
Member: galactosylgalactosylxylosylprotein 3-beta-glucuronosyltransferase (EC 2.4.1.135). Genes: ENSAPOG00000001939.1 (A0A3Q1EA01), ENSAPOG00000008839.1 (A0A3Q1EQ64), ENSAPOG00000004776.1 (A0A3Q1F7Q8), ENSAPOG00000017404.1 (A0A3Q1FDX4)
  3-O-(beta-D-galactosyl-(1->3)-beta-D-galactosyl-(1->4)-beta-D-xylosyl)-L-seryl-[protein] + UDP-alpha-D-glucuronate = 3-O-(beta-D-GlcA-(1->3)-beta-D-Gal-(1->3)-beta-D-Gal-(1->4)-beta-D-Xyl)-L-seryl-[protein] + UDP + H(+) [RHEA:24168]
Member: GDP-Man:Man2GlcNAc2-PP-dolichol alpha-1,6-mannosyltransferase (EC 2.4.1.257); GDP-Man:Man1GlcNAc2-PP-dolichol alpha-1,3-mannosyltransferase (EC 2.4.1.132). Genes: ENSAPOG00000009035.1 (A0A3Q1G9M4)
  an alpha-D-Man-(1->3)-beta-D-Man-(1->4)-beta-D-GlcNAc-(1->4)-alpha-D-GlcNAc-diphospho-di-trans,poly-cis-dolichol + GDP-alpha-D-mannose = an alpha-D-Man-(1->3)-[alpha-D-Man-(1->6)]-beta-D-Man-(1->4)-beta-D-GlcNAc-(1->4)-alpha-D-GlcNAc-diphospho-di-trans,poly-cis-dolichol + GDP + H(+) [RHEA:29519]
  a beta-D-Man-(1->4)-beta-D-GlcNAc-(1->4)-alpha-D-GlcNAc-diphospho-di-trans,poly-cis-dolichol + GDP-alpha-D-mannose = an alpha-D-Man-(1->3)-beta-D-Man-(1->4)-beta-D-GlcNAc-(1->4)-alpha-D-GlcNAc-diphospho-di-trans,poly-cis-dolichol + GDP + H(+) [RHEA:29515]
Member: GDP-Man:Man3GlcNAc2-PP-dolichol alpha-1,2-mannosyltransferase (EC 2.4.1.131). Genes: ALG11 (A0A3Q1EGH4), ENSAPOG00000020302.1 (A0A3Q1GYA9)
  an alpha-D-Man-(1->3)-[alpha-D-Man-(1->6)]-beta-D-Man-(1->4)-beta-D-GlcNAc-(1->4)-alpha-D-GlcNAc-diphospho-di-trans,poly-cis-dolichol + 2 GDP-alpha-D-mannose = an alpha-D-Man-(1->2)-alpha-D-Man-(1->2)-alpha-D-Man-(1->3)-[alpha-D-Man-(1->6)]-beta-D-Man-(1->4)-beta-D-GlcNAc-(1->4)-alpha-D-GlcNAc-diphospho-di-trans,poly-cis-dolichol + 2 GDP + 2 H(+) [RHEA:29523]
Member: dolichyl-P-Man:Man5GlcNAc2-PP-dolichol alpha-1,3-mannosyltransferase (EC 2.4.1.258). Genes: ENSAPOG00000024084.1 (A0A3Q1FTE8)
  an alpha-D-Man-(1->2)-alpha-D-Man-(1->2)-alpha-D-Man-(1->3)-[alpha-D-Man-(1->6)]-beta-D-Man-(1->4)-beta-D-GlcNAc-(1->4)-alpha-D-GlcNAc-diphospho-di-trans,poly-cis-dolichol + a di-trans,poly-cis-dolichyl beta-D-mannosyl phosphate = an alpha-D-Man-(1->2)-alpha-D-Man-(1->2)-alpha-D-Man-(1->3)-[alpha-D-Man-(1->3)-alpha-D-Man-(1->6)]-beta-D-Man-(1->4)-beta-D-GlcNAc-(1->4)-alpha-D-GlcNAc-diphospho-di-trans,poly-cis-dolichol + a di-trans,poly-cis-dolichyl phosphate + H(+) [RHEA:29527]
Member: dolichyl-P-Man:Man7GlcNAc2-PP-dolichol alpha-1,6-mannosyltransferase (EC 2.4.1.260). Genes: ENSAPOG00000007276.1 (A0A3Q1ELV0)
  an alpha-D-Man-(1->2)-alpha-D-Man-(1->2)-alpha-D-Man-(1->3)-[alpha-D-Man-(1->2)-alpha-D-Man-(1->3)-alpha-D-Man-(1->6)]-beta-D-Man-(1->4)-beta-D-GlcNAc-(1->4)-alpha-D-GlcNAc-diphospho-di-trans,poly-cis-dolichol + a di-trans,poly-cis-dolichyl beta-D-mannosyl phosphate = an alpha-D-Man-(1->2)-alpha-D-Man-(1->2)-alpha-D-Man-(1->3)-[alpha-D-Man-(1->2)-alpha-D-Man-(1->3)-[alpha-D-Man-(1->6)]-alpha-D-Man-(1->6)]-beta-D-Man-(1->4)-beta-D-GlcNAc-(1->4)-alpha-D-GlcNAc-diphospho-di-trans,poly-cis-dolichol + a di-trans,poly-cis-dolichyl phosphate + H(+) [RHEA:29535]
Member: dolichyl-P-Glc:Man9GlcNAc2-PP-dolichol alpha-1,3-glucosyltransferase (EC 2.4.1.267). Genes: ENSAPOG00000016789.1 (A0A3Q1GLD5)
  an alpha-D-Man-(1->2)-alpha-D-Man-(1->2)-alpha-D-Man-(1->3)-[alpha-D-Man-(1->2)-alpha-D-Man-(1->3)-[alpha-D-Man-(1->2)-alpha-D-Man-(1->6)]-alpha-D-Man-(1->6)]-beta-D-Man-(1->4)-beta-D-GlcNAc-(1->4)-alpha-D-GlcNAc-diphospho-di-trans,poly-cis-dolichol + a di-trans,poly-cis-dolichyl beta-D-glucosyl phosphate = an alpha-D-Glc-(1->3)-alpha-D-Man-(1->2)-alpha-D-Man-(1->2)-alpha-D-Man-(1->3)-[alpha-D-Man-(1->2)-alpha-D-Man-(1->3)-[alpha-D-Man-(1->2)-alpha-D-Man-(1->6)]-alpha-D-Man-(1->6)]-beta-D-Man-(1->4)-beta-D-GlcNAc-(1->4)-alpha-D-GlcNAc-diphospho-di-trans,poly-cis-dolichol + a di-trans,poly-cis-dolichyl phosphate + H(+) [RHEA:30635]
Member: glucosylceramide beta-1,4-galactosyltransferase (EC 2.4.1.274). Genes: ENSAPOG00000008160.1 (A0A3Q1EQT3), ENSAPOG00000010247.1 (A0A3Q1G8T4)
  a beta-D-glucosyl-(1<->1')-N-acylsphing-4-enine + UDP-alpha-D-galactose = a beta-D-Gal-(1->4)-beta-D-Glc-(1<->1)-Cer(d18:1(4E)) + UDP + H(+) [RHEA:31495]
Member: protein O-mannose beta-1,4-N-acetylglucosaminyltransferase (EC 2.4.1.312). Genes: ENSAPOG00000005019.1 (A0A3Q1EGI2)
  3-O-(alpha-D-mannosyl)-L-threonyl-[protein] + UDP-N-acetyl-alpha-D-glucosamine = 3-O-(N-acetyl-beta-D-glucosaminyl-(1->4)-alpha-D-mannosyl)-L-threonyl-[protein] + UDP + H(+) [RHEA:37663]
Member. Genes: ENSAPOG00000021830.1 (A0A3Q1GUE2)
  3-O-[beta-D-Xyl-(1->4)-Rib-ol-P-Rib-ol-P-3-beta-D-GalNAc-(1->3)-beta-D-GlcNAc-(1->4)-(O-6-P-alpha-D-Man)]-Thr-[protein] + UDP-alpha-D-glucuronate = 3-O-[beta-D-GlcA-(1->3)-beta-D-Xyl-(1->4)-Rib-ol-P-Rib-ol-P-3-beta-D-GalNAc-(1->3)-beta-D-GlcNAc-(1->4)-(O-6-P-alpha-D-Man)]-Thr-[protein] + UDP + H(+) [RHEA:46860]
Member: polypeptide N-acetylgalactosaminyltransferase (EC 2.4.1.41). Genes: ENSAPOG00000001685.1 (A0A3Q1E9N3), ENSAPOG00000008647.1 (A0A3Q1ES30), ENSAPOG00000004162.1 (A0A3Q1F5R6), ENSAPOG00000022874.1 (A0A3Q1FUV2), ENSAPOG00000021270.1 (A0A3Q1GKL4), ENSAPOG00000023523.1 (A0A3Q1I3W2)
  L-threonyl-[protein] + UDP-N-acetyl-alpha-D-galactosamine = a 3-O-[N-acetyl-alpha-D-galactosaminyl]-L-threonyl-[protein] + UDP + H(+) [RHEA:52424]
  L-seryl-[protein] + UDP-N-acetyl-alpha-D-galactosamine = a 3-O-[N-acetyl-alpha-D-galactosaminyl]-L-seryl-[protein] + UDP + H(+) [RHEA:23956]
Member: ditrans,polycis-polyprenyl diphosphate synthase [(2E,6E)-farnesyl diphosphate specific] (EC 2.5.1.87). Genes: ENSAPOG00000019509.1 (A0A3Q1GQS8)
  n isopentenyl diphosphate + (2E,6E)-farnesyl diphosphate = a di-trans,poly-cis-polyprenyl diphosphate + n diphosphate [RHEA:53008]
Member: dolichyl-phosphate-mannose--protein mannosyltransferase (EC 2.4.1.109). Genes: ENSAPOG00000010850.1 (A0A3Q1EX11)
  a di-trans,poly-cis-dolichyl beta-D-mannosyl phosphate + L-threonyl-[protein] = 3-O-(alpha-D-mannosyl)-L-threonyl-[protein] + a di-trans,poly-cis-dolichyl phosphate + H(+) [RHEA:53396]
  a di-trans,poly-cis-dolichyl beta-D-mannosyl phosphate + L-seryl-[protein] = 3-O-(alpha-D-mannosyl)-L-seryl-[protein] + a di-trans,poly-cis-dolichyl phosphate + H(+) [RHEA:17377]
Member: D-ribitol-5-phosphate cytidylyltransferase (EC 2.7.7.40). Genes: ENSAPOG00000008881.1 (A0A3Q1ESS5)
  D-ribose 5-phosphate + CTP + H(+) = CDP-D-ribose + diphosphate [RHEA:53872]
  D-ribulose 5-phosphate + CTP + H(+) = CDP-D-ribulose + diphosphate [RHEA:53612]
  D-ribitol 5-phosphate + CTP + H(+) = CDP-L-ribitol + diphosphate [RHEA:12456]
Member. Genes: ENSAPOG00000011631.1 (A0A3Q1EW16), ENSAPOG00000015478.1 (A0A3Q1G377), ENSAPOG00000007869.1 (A0A3Q1G539)
  an N-acetyl-alpha-neuraminyl-(2->3)-beta-D-galactosyl-(1->4)-N-acetyl-beta-D-glucosaminyl derivative + GDP-beta-L-fucose = an alpha-Neu5Ac-(2->3)-beta-D-Gal-(1->4)-[alpha-L-Fuc-(1->3)]-beta-D-GlcNAc derivative + GDP + H(+) [RHEA:56076]
Member: 4-galactosyl-N-acetylglucosaminide 3-alpha-L-fucosyltransferase (EC 2.4.1.152). Genes: ENSAPOG00000003732.1 (A0A3Q1EG51)
  an N-acetyl-alpha-neuraminyl-(2->3)-beta-D-galactosyl-(1->4)-N-acetyl-beta-D-glucosaminyl derivative + GDP-beta-L-fucose = an alpha-Neu5Ac-(2->3)-beta-D-Gal-(1->4)-[alpha-L-Fuc-(1->3)]-beta-D-GlcNAc derivative + GDP + H(+) [RHEA:56076]
  a beta-D-galactosyl-(1->4)-N-acetyl-beta-D-glucosaminyl derivative + GDP-beta-L-fucose = a beta-D-galactosyl-(1->4)-[alpha-L-fucosyl-(1->3)]-N-acetyl-beta-D-glucosaminyl derivative + GDP + H(+) [RHEA:14257]
  a neolactoside nLc4Cer + GDP-beta-L-fucose = a neolactoside III(3)-alpha-Fuc-nLc4Cer + GDP + H(+) [RHEA:48376]
  an alpha-Neu5Ac-(2->3)-beta-D-Gal-(1->4)-beta-D-GlcNAc-(1->3)-beta-D-Gal-(1->4)-beta-D-GlcNAc derivative + GDP-beta-L-fucose = an alpha-Neu5Ac-(2->3)-beta-D-Gal-(1->4)-beta-D-GlcNAc-(1->3)-beta-D-Gal-(1->4)-[alpha-L-Fuc-(1->3)]-beta-D-GlcNAc derivative + GDP + H(+) [RHEA:68044]
  beta-D-Gal-(1->4)-beta-D-GlcNAc-(1->3)-beta-D-Gal-(1->4)-D-Glc + GDP-beta-L-fucose = beta-D-Gal-(1->4)-[alpha-L-Fuc-(1->3)]-beta-D-GlcNAc-(1->3)-beta-D-Gal-(1->4)-D-Glc + GDP + H(+) [RHEA:77187]
  alpha-D-galactosyl-(1->3)-beta-D-galactosyl-(1->4)-N-acetyl-beta-D-glucosaminyl-(1->3)-beta-D-galactosyl-(1->4)-beta-D-glucosyl-(1<->1')-ceramide + GDP-beta-L-fucose = a neolactoside IV(3)-alpha-Gal,III(3)-alpha-Fuc-nLc4Cer + GDP + H(+) [RHEA:48380]
  alpha-N-glycoloylneuraminosyl-(2->3)-beta-D-galactosyl-(1->4)-N-acetyl-beta-D-glucosaminyl-(1->3)-beta-D-galactosyl-(1->4)-N-acetyl-beta-D-glucosaminyl-(1->3)-beta-D-galactosyl-(1->4)-beta-D-glucosyl-(1<->1')-ceramide + GDP-beta-L-fucose = alpha-N-glycoloylneuraminosyl-(2->3)-beta-D-galactosyl-(1->4)-N-acetyl-beta-D-glucosaminyl-(1->3)-beta-D-galactosyl-(1->4)-[alpha-L-fucosyl-(1->3)]-N-acetyl-beta-D-glucosaminyl-(1->3)-beta-D-galactosyl-(1->4)-beta-D-glucosyl-(1<->1')-ceramide + GDP + H(+) [RHEA:48388]
  an alpha-L-Fuc-(1->2)-beta-D-Gal-(1->4)-beta-D-GlcNAc derivative + GDP-beta-L-fucose = an alpha-L-Fuc-(1->2)-beta-D-Gal-(1->4)-[alpha-L-Fuc-(1->3)]-beta-D-GlcNAc derivative + GDP + H(+) [RHEA:77191]
Member. Genes: ENSAPOG00000000659.1 (A0A3Q1FMU3), ENSAPOG00000021954.1 (A0A3Q1FQ12)
  N(4)-(alpha-D-Man-(1->2)-alpha-D-Man-(1->2)-alpha-D-Man-(1->3)-[alpha-D-Man-(1->2)-alpha-D-Man-(1->3)-[alpha-D-Man-(1->2)-alpha-D-Man-(1->6)]-alpha-D-Man-(1->6)]-beta-D-Man-(1->4)-beta-D-GlcNAc-(1->4)-beta-D-GlcNAc)-L-asparaginyl-[protein] (N-glucan mannose isomer 9A1,2,3B1,2,3) + UDP-alpha-D-glucose = N(4)-(alpha-D-Glc-(1->3)-alpha-D-Man-(1->2)-alpha-D-Man-(1->2)-alpha-D-Man-(1->3)-[alpha-D-Man-(1->2)-alpha-D-Man-(1->3)-[alpha-D-Man-(1->2)-alpha-D-Man-(1->6)]-alpha-D-Man-(1->6)]-beta-D-Man-(1->4)-beta-D-GlcNAc-(1->4)-beta-D-GlcNAc)-L-asparaginyl-[protein] + UDP + H(+) [RHEA:61304]
Member: peptide-O-fucosyltransferase (EC 2.4.1.221). Genes: ENSAPOG00000005669.1 (A0A3Q1G7M1)
  L-seryl-[protein] + GDP-beta-L-fucose = 3-O-(alpha-L-fucosyl)-L-seryl-[protein] + GDP + H(+) [RHEA:63644]
  L-threonyl-[protein] + GDP-beta-L-fucose = 3-O-(alpha-L-fucosyl)-L-threonyl-[protein] + GDP + H(+) [RHEA:70491]
Member: peptide-O-fucosyltransferase (EC 2.4.1.221). Genes: ENSAPOG00000007275.1 (A0A3Q1ENY0)
  L-threonyl-[protein] + GDP-beta-L-fucose = 3-O-(alpha-L-fucosyl)-L-threonyl-[protein] + GDP + H(+) [RHEA:70491]
  L-seryl-[protein] + GDP-beta-L-fucose = 3-O-(alpha-L-fucosyl)-L-seryl-[protein] + GDP + H(+) [RHEA:63644]
Member: peptide-O-fucosyltransferase (EC 2.4.1.221); 4-galactosyl-N-acetylglucosaminide 3-alpha-L-fucosyltransferase (EC 2.4.1.152). Genes: ENSAPOG00000001811.1 (A0A3Q1FSU4)
  L-threonyl-[protein] + GDP-beta-L-fucose = 3-O-(alpha-L-fucosyl)-L-threonyl-[protein] + GDP + H(+) [RHEA:70491]
  L-seryl-[protein] + GDP-beta-L-fucose = 3-O-(alpha-L-fucosyl)-L-seryl-[protein] + GDP + H(+) [RHEA:63644]
  an N-acetyl-alpha-neuraminyl-(2->3)-beta-D-galactosyl-(1->4)-N-acetyl-beta-D-glucosaminyl derivative + GDP-beta-L-fucose = an alpha-Neu5Ac-(2->3)-beta-D-Gal-(1->4)-[alpha-L-Fuc-(1->3)]-beta-D-GlcNAc derivative + GDP + H(+) [RHEA:56076]
  a beta-D-galactosyl-(1->4)-N-acetyl-beta-D-glucosaminyl derivative + GDP-beta-L-fucose = a beta-D-galactosyl-(1->4)-[alpha-L-fucosyl-(1->3)]-N-acetyl-beta-D-glucosaminyl derivative + GDP + H(+) [RHEA:14257]
  an alpha-Neu5Ac-(2->3)-beta-D-Gal-(1->4)-beta-D-GlcNAc-(1->3)-beta-D-Gal-(1->4)-beta-D-GlcNAc derivative + GDP-beta-L-fucose = an alpha-Neu5Ac-(2->3)-beta-D-Gal-(1->4)-beta-D-GlcNAc-(1->3)-beta-D-Gal-(1->4)-[alpha-L-Fuc-(1->3)]-beta-D-GlcNAc derivative + GDP + H(+) [RHEA:68044]
  an alpha-Neu5Ac-(2->3)-beta-D-Gal-(1->4)-beta-D-GlcNAc6S derivative + GDP-beta-L-fucose = an alpha-Neu5Ac-(2->3)-beta-D-Gal-(1->4)-[alpha-L-Fuc-(1->3)]-beta-D-GlcNAc6S derivative + GDP + H(+) [RHEA:62004]
Member: polyprenal reductase (EC 1.3.1.94); 3-oxo-5alpha-steroid 4-dehydrogenase (NADP(+)) (EC 1.3.1.22). Genes: ENSAPOG00000021031.1 (A0A3Q1FIN1)
  a di-trans,poly-cis-dolichal + NADP(+) = a di-trans,poly-cis-polyprenal + NADPH + H(+) [RHEA:80727]
  androst-4-ene-3,17-dione + NADPH + H(+) = 5alpha-androstan-3,17-dione + NADP(+) [RHEA:50816]
  17beta-hydroxy-5alpha-androstan-3-one + NADP(+) = testosterone + NADPH + H(+) [RHEA:50820]
  a 3-oxo-5alpha-steroid + NADP(+) = a 3-oxo-Delta(4)-steroid + NADPH + H(+) [RHEA:54384]
Other members. Genes: ENSAPOG00000001823.1 (A0A3Q1ECN5), ENSAPOG00000002571.1 (A0A3Q1ECQ9), ENSAPOG00000003983.1 (A0A3Q1EE38), ENSAPOG00000004525.1 (A0A3Q1EH49), ENSAPOG00000006242.1 (A0A3Q1EJ04), ENSAPOG00000006194.1 (A0A3Q1EJ99), ENSAPOG00000005505.1 (A0A3Q1EJH1), ENSAPOG00000006027.1 (A0A3Q1EL11), ENSAPOG00000007484.1 (A0A3Q1EM85), ENSAPOG00000006925.1 (A0A3Q1EP40), ENSAPOG00000009231.1 (A0A3Q1ET33), ENSAPOG00000009340.1 (A0A3Q1ETE2), ENSAPOG00000010035.1 (A0A3Q1EW13), ENSAPOG00000001674.1 (A0A3Q1EZ71), ENSAPOG00000003555.1 (A0A3Q1F3Z4), ENSAPOG00000013934.1 (A0A3Q1F4Z0), ENSAPOG00000016209.1 (A0A3Q1FBX1), ENSAPOG00000021700.1 (A0A3Q1FK11), ENSAPOG00000021332.1 (A0A3Q1FLP7), ENSAPOG00000020771.1 (A0A3Q1FM69), ENSAPOG00000023276.1 (A0A3Q1FNR6), ENSAPOG00000010731.1 (A0A3Q1FP13), ENSAPOG00000020697.1 (A0A3Q1FP80), ENSAPOG00000001688.1 (A0A3Q1G019), ENSAPOG00000004559.1 (A0A3Q1G2G4), ENSAPOG00000009760.1 (A0A3Q1G856), ENSAPOG00000000784.1 (A0A3Q1GC12), ENSAPOG00000009710.1 (A0A3Q1GF38), ENSAPOG00000016373.1 (A0A3Q1GHF6), ENSAPOG00000017309.1 (A0A3Q1GJH0), ENSAPOG00000019697.1 (A0A3Q1GMS6), ENSAPOG00000005415.1 (A0A3Q1H363), ENSAPOG00000009114.1 (A0A3Q1HAI1)
